Galactose metabolism - Bathycoccus prasinos
KEGG pathway bpg00052
Organism: Bathycoccus prasinos (Eukaryotes > Plants > Green algae > Mamiellophyceae)
Projected from a reference pathway through KEGG orthologs, so not all of it need apply to this organism.
Class: Metabolism > Carbohydrate metabolism

UDP-Galf biosynthesis, UDP-Glc => UDP-Galf (module M01004, complete in this genome):
1) UDP-glucose <=> UDP-alpha-D-galactose (R00291, EC 5.1.3.2). Catalysed by UDP-glucose 4-epimerase: Bathy08g02150.
2) UDP-alpha-D-galactose <=> UDP-alpha-D-galactofuranose (R00505, EC 5.4.99.9). Catalysed by UDP-galactopyranose mutase: Bathy06g02980, Bathy14g03350.

Further reactions:
  D-Galactose <=> alpha-D-Galactose (R10619, EC 5.1.3.3). Catalysed by aldose 1-epimerase: Bathy12g02480.
  D-Tagatose 6-phosphate <=> D-Tagatose 1,6-bisphosphate. D-Tagatose 6-phosphate + ATP <=> D-Tagatose 1,6-bisphosphate + ADP (R03236, EC 2.7.1.11). Catalysed by 6-phosphofructokinase 1: Bathy12g00980.
  D-Tagatose 6-phosphate <=> D-Tagatose 1,6-bisphosphate. CTP + D-Tagatose 6-phosphate <=> CDP + D-Tagatose 1,6-bisphosphate (R03237, EC 2.7.1.11). Catalysed by 6-phosphofructokinase 1: Bathy12g00980.
  D-Tagatose 6-phosphate <=> D-Tagatose 1,6-bisphosphate. UTP + D-Tagatose 6-phosphate <=> UDP + D-Tagatose 1,6-bisphosphate (R03238, EC 2.7.1.11). Catalysed by 6-phosphofructokinase 1: Bathy12g00980.
  D-Tagatose 6-phosphate <=> D-Tagatose 1,6-bisphosphate. ITP + D-Tagatose 6-phosphate <=> IDP + D-Tagatose 1,6-bisphosphate (R03239, EC 2.7.1.11). Catalysed by 6-phosphofructokinase 1: Bathy12g00980.
  alpha-D-Galactose 1-phosphate <=> UDP-alpha-D-galactose. UTP + alpha-D-Galactose 1-phosphate <=> Diphosphate + UDP-alpha-D-galactose (R00502, EC 2.7.7.64). Catalysed by UDP-sugar pyrophosphorylase: Bathy17g01210.
  Lactose => alpha-D-Glucose + D-Galactose. Lactose + H2O <=> alpha-D-Glucose + D-Galactose (R01678, EC 3.2.1.23). Catalysed by beta-galactosidase: Bathy14g01370.
  Galactan => D-Galactose. Galactan + H2O <=> D-Galactose + Galactan (R01105, EC 3.2.1.23). Catalysed by beta-galactosidase: Bathy14g01370.
  Sucrose + alpha-D-Galactosyl-(1->3)-1D-myo-inositol => Raffinose. alpha-D-Galactosyl-(1->3)-1D-myo-inositol + Sucrose <=> myo-Inositol + Raffinose (R02411, EC 2.4.1.82). Catalysed by raffinose synthase: Bathy05g02400.
  D-Glucose 1-phosphate <=> UDP-glucose. UTP + D-Glucose 1-phosphate <=> Diphosphate + UDP-glucose (R00289, EC 2.7.7.64). Catalysed by UDP-sugar pyrophosphorylase: Bathy17g01210.
  D-Glucose 1-phosphate <=> alpha-D-Glucose 6-phosphate (R00959, EC 5.4.2.2). Catalysed by phosphoglucomutase: Bathy08g00430.

Modules complete in this genome:
  UDP-Galf biosynthesis, UDP-Glc => UDP-Galf (M01004)
